AGORA2 Sulfolobus solfataricus P2: Drug metabolism
Organism: Sulfolobus solfataricus P2
171 reactions and 2 genes.

reaction | equation | compartment | EC | gene rule | PMID
1HIBUP_S_GLCAASE: 1-hydroxy S-ibuprofen beta-glucuronidase | 1-hydroxy S-ibuprofen-glucuronide + H2O -> 1-hydroxy S-ibuprofen + D-glucuronate + H+ | cytosol | - | 273057.1.2771_56.peg | -
1HMDGLUC_GLCAASE: 1-OH-midazolam-glucuronide beta-glucuronidase | 1-OH-midazolam-glucuronide + H2O -> 1-OH-midazolam + D-glucuronate | cytosol | - | 273057.1.2771_56.peg | -
2HATVACIDGLUC_GLCAASE: 2-hydroxy-atorvastatin-acyl-glucuronide beta-glucuronidase | 2-hydroxy-atorvastatin-acyl-glucuronide + H2O -> 2-hydroxy-atorvastatin-acid / ortho-hydroxy-atorvastatin acid + D-glucuronate + H+ | cytosol | - | 273057.1.2771_56.peg | -
2HATVLACGLUC_GLCAASE: 2-hydroxy-atorvastatin-lactone-glucuronide beta-glucuronidase | 2-hydroxy-atorvastatin-lactone-glucuronide + H2O -> 2-hydroxy-atorvastatin-lactone / ortho-hydroxy-atorvastatin lactone + D-glucuronate | cytosol | - | 273057.1.2771_56.peg | -
2HIBUP_S_GLCAASE: 2-hydroxy-S-ibuprofen beta-glucuronidase | 2-hydroxy S-ibuprofen-glucuronide + H2O -> 2-hydroxy-S-ibuprofen + D-glucuronate + H+ | cytosol | - | 273057.1.2771_56.peg | -
2OH_CBZ_GLC_GLCAASE: 2-Hydroxy Carbamazepine Glucuronide beta-glucuronidase | 2-Hydroxy Carbamazepine Glucuronide + H2O -> 2-Hydroxycarbamazepine + D-glucuronate | cytosol | - | 273057.1.2771_56.peg | -
2OH_MTZ_GLC_GLCAASE: 2-Hydroxymetronidazole Glucuronide beta-glucuronidase | 2-Hydroxymetronidazole Glucuronide + H2O -> 2-Hydroxymetronidazole + D-glucuronate | cytosol | - | 273057.1.2771_56.peg | -
3HIBUP_S_GLCAASE: 3-hydroxy S-ibuprofen beta-glucuronidase | 3-hydroxy S-ibuprofen-glucuronide + H2O -> 3-hydroxy S-ibuprofen + D-glucuronate + H+ | cytosol | - | 273057.1.2771_56.peg | -
3OH_CBZ_GLC_GLCAASE: 3-Hydroxy Carbamazepine Glucuronide beta-glucuronidase | 3-Hydroxy Carbamazepine Glucuronide + H2O -> 3-Hydroxycarbamazepine + D-glucuronate | cytosol | - | 273057.1.2771_56.peg | -
3OH_DLOR_GLC_GLCAASE: 3-Hydroxydesloratadine Glucuronide beta-glucuronidase | 3-Hydroxydesloratadine Glucuronide + H2O -> 3-Hydroxydesloratadine + D-glucuronate | cytosol | - | 273057.1.2771_56.peg | -
3OH_MDEA_GLC_GLCAASE: 3-Hydroxy N-Desethylamiodarone Glucuronide (3-Hydroxy_MDEA_Glc) (M15) beta-glucuronidase | 3-Hydroxy N-Desethylamiodarone Glucuronide (3-Hydroxy_MDEA_Glc) (M15) + H2O -> 3-Hydroxy N-Desethylamiodarone (3-Hydroxy_MDEA) (M8) + D-glucuronate | cytosol | - | 273057.1.2771_56.peg | -
3OH_MXN_GLC_GLCAASE: 3-Hydroxymorphinan O-Glucuronide beta-glucuronidase | 3-Hydroxymorphinan O-Glucuronide + H2O -> 3-Hydroxymorphinan + D-glucuronate | cytosol | - | 273057.1.2771_56.peg | -
4DH_TPNO_1GLC_GLCAASE: 4-Dehydroxytempol 1-O-Glucuronide beta-glucuronidase | 4-Dehydroxytempol 1-O-Glucuronide + H2O -> 4-Dehydroxytempol + D-glucuronate + H+ | cytosol | - | 273057.1.2771_56.peg | -
4HMDGLUC_GLCAASE: 4-OH-midazolam-glucuronide beta-glucuronidase | 4-OH-midazolam-glucuronide + H2O -> 4-OH-midazolam + D-glucuronate | cytosol | - | 273057.1.2771_56.peg | -
4OH_DCF_GLC_GLCAASE: 4-Hydroxydiclofenac Glucuronide beta-glucuronidase | 4-Hydroxydiclofenac Glucuronide + H2O -> 4-Hydroxydiclofenac + D-glucuronate + H+ | cytosol | - | 273057.1.2771_56.peg | -
4OH_KP_GLC_GLCAASE: 4-Hydroxybenzyl Ketoprofen Glucuronide beta-glucuronidase | 4-Hydroxybenzyl Ketoprofen Glucuronide + H2O -> 4-Hydroxybenzyl Ketoprofen + D-glucuronate + H+ | cytosol | - | 273057.1.2771_56.peg | -
4OH_LEVOLE_GLC_GLCAASE: 4-Hydroxy Levamisole Glucuronide beta-glucuronidase | 4-Hydroxy Levamisole Glucuronide + H2O -> 4-Hydroxy Levamisole (M1) + D-glucuronate | cytosol | - | 273057.1.2771_56.peg | -
4OH_METH_GLC_GLCAASE: 4-Hydroxymethamphetamine Glucuronide beta-glucuronidase | 4-Hydroxymethamphetamine Glucuronide + H2O -> 4-Hydroxymethamphetamine + D-glucuronate + H+ | cytosol | - | 273057.1.2771_56.peg | -
4OH_PROPL_GLC_GLCAASE: 4-Hydroxypropranolol Glucuronide beta-glucuronidase | 4-Hydroxypropranolol Glucuronide + H2O -> 4-Hydroxypropanolol + D-glucuronate | cytosol | - | 273057.1.2771_56.peg | -
4OH_TRZ_GLC_GLCAASE: 4-Hydroxy Triazolam Glucuronide beta-glucuronidase | 4-Hydroxy Triazolam Glucuronide + H2O -> 4-Hydroxytriazolam + D-glucuronate | cytosol | - | 273057.1.2771_56.peg | -
4OH_VCZ_GLC_GLCAASE: 4-Hydroxyvoriconazole Glucuronide beta-glucuronidase | 4-Hydroxyvoriconazole Glucuronide + H2O -> 4-Hydroxyvoriconazole + D-glucuronate + H+ | cytosol | - | 273057.1.2771_56.peg | -
5OHFVSGLU_GLCAASE: 5-hydroxy-fluvastatin-glucuronide beta-glucuronidase | 5-hydroxy-fluvastatin-glucuronide + H2O -> 5-hydroxy-fluvastatin + D-glucuronate | cytosol | - | 273057.1.2771_56.peg | -
5OH_SULFP_GLC_GLCAASE: 5-Hydroxy-Sulfapyridine-O-Glucuronide beta-glucuronidase | 5-Hydroxy-Sulfapyridine-O-Glucuronide + H2O -> 5-Hydroxy-Sulfapyridine + D-glucuronate + H+ | cytosol | - | 273057.1.2771_56.peg | -
6BHGLZGLC_GLCAASE: 6-beta-OH-gliclazide-glucuronide beta-glucuronidase | 6-beta-OH-gliclazide-glucuronide + H2O -> 6-beta-OH-gliclazide + D-glucuronate | cytosol | - | 273057.1.2771_56.peg | -
6OHFVSGLU_GLCAASE: 6-hydroxy-fluvastatin-glucuronide beta-glucuronidase | 6-hydroxy-fluvastatin-glucuronide + H2O -> 6-hydroxy-fluvastatin + D-glucuronate | cytosol | - | 273057.1.2771_56.peg | -
7BHGLZ_GLCAASE: 7-beta-OH-gliclazide beta-glucuronidase | 7-beta-OH-gliclazide-glucuronide + H2O -> 7-beta-OH-gliclazide + D-glucuronate | cytosol | - | 273057.1.2771_56.peg | -
7OH_EFV_GLC_GLCAASE: 7-hydroxy-Efavirenz Glucuronide beta-glucuronidase | 7-hydroxy-Efavirenz Glucuronide + H2O -> 7-hydroxy-Efavirenz + D-glucuronate + H+ | cytosol | - | 273057.1.2771_56.peg | -
814DIOH_EFV_GLC_GLCAASE: 8 14-Dihydroxyefavirenz Glucuronide beta-glucuronidase | 8,14-Dihydroxyefavirenz Glucuronide + H2O -> 8,14-Dihydroxyefavirenz + D-glucuronate + H+ | cytosol | - | 273057.1.2771_56.peg | -
8OH_EFV_GLC_GLCAASE: 8-hydroxy-Efavirenz Glucuronide beta-glucuronidase | 8-hydroxy-Efavirenz Glucuronide + H2O -> 8-hydroxy-Efavirenz + D-glucuronate + H+ | cytosol | - | 273057.1.2771_56.peg | -
ACMPGLU_GLCAASE: Acetaminophen glucuronide beta-glucuronidase | Acetaminophen glucuronide + H2O -> acetaminophen/ paracetamol + D-glucuronate | cytosol | - | 273057.1.2771_56.peg | -
ACMP_GLC_GLCAASE: Acetaminophen Glucuronide beta-glucuronidase | Acetaminophen Glucuronide + H2O -> acetaminophen/ paracetamol + D-glucuronate | cytosol | - | 273057.1.2771_56.peg | -
AC_AMN_B_GLY_GLC_GLCAASE: Acetyl 4-Aminobenzoylglycine Glucuronide beta-glucuronidase | Acetyl 4-Aminobenzoylglycine Glucuronide + H2O -> Acetyl 4-Aminobenzoylglycine + D-glucuronate | cytosol | - | 273057.1.2771_56.peg | -
ALPZ_4OH_GLC_GLCAASE: 4-Hydroxyalprazolam Glucuronide beta-glucuronidase | 4-Hydroxyalprazolam Glucuronide + H2O -> 4-Hydroxyalprazolam + D-glucuronate | cytosol | - | 273057.1.2771_56.peg | -
ALPZ_AOH_GLC_GLCAASE: Alpha-Hydroxyalprazolam Glucuronide beta-glucuronidase | Alpha-Hydroxyalprazolam Glucuronide + H2O -> Alpha-Hydroxyalprazolam + D-glucuronate | cytosol | - | 273057.1.2771_56.peg | -
AM14_GLC_GLCAASE: Desmethylalfentanil Glucuronide (AM14 Glucuronide) beta-glucuronidase | Desmethylalfentanil Glucuronide (AM14 Glucuronide) + H2O -> Desmethylalfentanil (AM14) + D-glucuronate + H+ | cytosol | - | 273057.1.2771_56.peg | -
AM1CGLC_GLCAASE: AM1c-glucuronide (cyclosporine) beta-glucuronidase | AM1c-glucuronide (cyclosporine) + H2O -> AM1c (cyclosporine) + D-glucuronate | cytosol | - | 273057.1.2771_56.peg | -
AM5_GLC_GLCAASE: N-(4-Hydroxyphenyl)Propanamide Glucuronide (AM5 Glucuronide) beta-glucuronidase | N-(4-Hydroxyphenyl)Propanamide Glucuronide (AM5 Glucuronide) + H2O -> N-(4-Hydroxyphenyl)Propanamide (AM5) + D-glucuronate + H+ | cytosol | - | 273057.1.2771_56.peg | -
AM6_GLC_GLCAASE: Desmethylnoralfentanil Glucuronide (AM6 Glucuronide) beta-glucuronidase | Desmethylnoralfentanil Glucuronide (AM6 Glucuronide) + H2O -> Desmethylnoralfentanil (AM6) + D-glucuronate + H+ | cytosol | - | 273057.1.2771_56.peg | -
AMIO_C_GLC_GLCAASE: Carboxylamiodarone Glucuronide (M19) beta-glucuronidase | Carboxylamiodarone Glucuronide (M19) + H2O -> Carboxylamiodarone (M12) + D-glucuronate + H+ | cytosol | - | 273057.1.2771_56.peg | -
AMIO_GLC_GLCAASE: Amiodarone Glucuronide (M16) beta-glucuronidase | Amiodarone Glucuronide (M16) + H2O -> Amiodarone + D-glucuronate + H+ | cytosol | - | 273057.1.2771_56.peg | -
AMNTD_M6_GLC_GLCAASE: Amantadine M6 Glucuronide beta-glucuronidase | Amantadine M6 Glucuronide + H2O -> Oxidation Product Of M3 M6 + D-glucuronate | cytosol | - | 273057.1.2771_56.peg | -
AMN_B_GLY_GLC_GLCAASE: 4-Aminobenzoylglycine Glucuronide beta-glucuronidase | 4-Aminobenzoylglycine Glucuronide + H2O -> 4-Aminobenzoylglycine + D-glucuronate | cytosol | - | 273057.1.2771_56.peg | -
ATVACYLGLUC_GLCAASE: atorvastatin-acyl-glucuronide / G2 beta-glucuronidase | atorvastatin-acyl-glucuronide / G2 -> atorvastatin-lactone + D-glucuronate | cytosol | - | 273057.1.2771_56.peg | -
ATVETHGLUC_GLCAASE: atorvastatin-ether-glucuronide -G1 beta-glucuronidase | atorvastatin-ether-glucuronide -G1 + 2 H2O -> atorvastatin-acid + 2 D-glucuronate | cytosol | - | 273057.1.2771_56.peg | -
ATVLACGLUC_GLCAASE: atorvastatin-lactone-ether-glucuronide / G3 beta-glucuronidase | atorvastatin-lactone-ether-glucuronide / G3 + H2O -> atorvastatin-lactone + D-glucuronate | cytosol | - | 273057.1.2771_56.peg | -
BHPM_GLC_GLCAASE: Bis-(P-Hydroxy-Phenyl)-Pyridyl-2-Methane Glucuronide beta-glucuronidase | Bis-(P-Hydroxy-Phenyl)-Pyridyl-2-Methane Glucuronide + H2O -> (Bis-(P-Hydroxyphenyl)-Pyridyl-2-Methane + D-glucuronate + H+ | cytosol | - | 273057.1.2771_56.peg | -
BILR_M10_GLCAASE: BILR M10 beta-glucuronidase | BILR M10 + H2O -> BILR 355 + D-glucuronate + H+ | cytosol | - | 273057.1.2771_56.peg | -
BILR_M12_GLCAASE: BILR M12 beta-glucuronidase | BILR M12 + H2O -> BILR M7 + D-glucuronate + H+ | cytosol | - | 273057.1.2771_56.peg | -
BILR_M15_GLCAASE: BILR M15 beta-glucuronidase | BILR M15 + H2O -> BILR M14 + D-glucuronate + H+ | cytosol | - | 273057.1.2771_56.peg | -
BILR_M16_GLCAASE: BILR M16 beta-glucuronidase | BILR M16 + H2O -> BILR 355 + D-glucuronate + H+ | cytosol | - | 273057.1.2771_56.peg | -
BSN_GLC_GLCAASE: Bosentan Glucuronide beta-glucuronidase | Bosentan Glucuronide + H2O -> Bosentan + D-glucuronate + H+ | cytosol | - | 273057.1.2771_56.peg | -
BZ_GLC_GLCAASE: Benzoic Acid Glucuronide beta-glucuronidase | Benzoic Acid Glucuronide + H2O -> benzoate + D-glucuronate + H+ | cytosol | - | 273057.1.2771_56.peg | -
CARIBUP_S_GLCAASE: S-carboxy ibuprofen beta-glucuronidase | S-carboxy ibuprofen glucuronide + H2O -> S-carboxy ibuprofen + D-glucuronate + H+ | cytosol | - | 273057.1.2771_56.peg | -
CBZ_GLC_GLCAASE: Carbamazepine Glucuronide beta-glucuronidase | Carbamazepine Glucuronide + H2O -> Carbamazepine + D-glucuronate | cytosol | - | 273057.1.2771_56.peg | -
CD6168_GLC_GLCAASE: CD6168 Glucuronide beta-glucuronidase | CD6168 Glucuronide + H2O -> CD6168 + D-glucuronate + 2 H+ | cytosol | - | 273057.1.2771_56.peg | -
CHLPHNCL_GLC_GLCAASE: Chloramphenicol 3-Glucuronide beta-glucuronidase | Chloramphenicol 3-Glucuronide + H2O -> Chloramphenicol + D-glucuronate | cytosol | - | 273057.1.2771_56.peg | -
CLCXB_C_GLC_GLCAASE: Carboxycelecoxib Glucuronide beta-glucuronidase | Carboxycelecoxib Glucuronide + H2O -> Carboxycelecoxib + D-glucuronate + H+ | cytosol | - | 273057.1.2771_56.peg | -
CLCXB_GLC_GLCAASE: Celecoxib Glucuronide beta-glucuronidase | Celecoxib Glucuronide + H2O -> Celecoxib + D-glucuronate | cytosol | - | 273057.1.2771_56.peg | -
CLOBI_GLC_GLCAASE: Clopidogrel Acyl-Beta-D-Glucuronide beta-glucuronidase | Clopidogrel Acyl-Beta-D-Glucuronide + H2O -> Clopidogrel Carboxylic Acid + D-glucuronate | cytosol | - | 273057.1.2771_56.peg | -
CVM1GLUC_GLCAASE: cerivastatin-M1-glucuronide beta-glucuronidase | cerivastatin-M1-glucuronide + H2O -> cerivastatin-M1 + D-glucuronate | cytosol | - | 273057.1.2771_56.peg | -
CVM23GLUC_GLCAASE: cerivastatin-M23-glucuronide beta-glucuronidase | cerivastatin-M23-glucuronide + H2O -> cerivastatin-M23 + D-glucuronate | cytosol | - | 273057.1.2771_56.peg | -
DAA_GLC_GLCAASE: Deaminated Amiodarone Glucuronide (M14) beta-glucuronidase | Deaminated Amiodarone Glucuronide (M14) + H2O -> Deaminated Amiodarone (M5) + D-glucuronate | cytosol | - | 273057.1.2771_56.peg | -
DCF_GLC_GLCAASE: Diclofenac Acyl Glucuronide beta-glucuronidase | Diclofenac Acyl Glucuronide + H2O -> Diclofenac + D-glucuronate + H+ | cytosol | - | 273057.1.2771_56.peg | -
DDEA_GLC_GLCAASE: Di-N-Desethylamiodarone Glucuronide Conjugate (DDEA_Glc) beta-glucuronidase | Di-N-Desethylamiodarone Glucuronide Conjugate (DDEA_Glc) + H2O -> Di-N-Desethylamiodarone (DDEA) + D-glucuronate | cytosol | - | 273057.1.2771_56.peg | -
DES_ASTZL_GLC_GLCAASE: Desmethylastemozole Glucuronide beta-glucuronidase | Desmethylastemozole Glucuronide + H2O -> Desmethylastemizole + D-glucuronate | cytosol | - | 273057.1.2771_56.peg | -
DIGOXIN_GLC_GLCAASE: Digoxin 16-Glucuronide beta-glucuronidase | Digoxin 16-Glucuronide + H2O -> Digoxin + D-glucuronate + H+ | cytosol | - | 273057.1.2771_56.peg | -
DLB_GLC_GLCAASE: Deleobuvir Glucuronide beta-glucuronidase | Deleobuvir Glucuronide + H2O -> Deleobuvir + D-glucuronate + 2 H+ | cytosol | - | 273057.1.2771_56.peg | -
DNPZ_M11_GLCAASE: Donepezil Metabolite M11 beta-glucuronidase | Donepezil Metabolite M11 + H2O -> 6-O-Desmethyldonepezil + D-glucuronate | cytosol | - | 273057.1.2771_56.peg | -
DNPZ_M12_GLCAASE: Donepezil Metabolite M12 beta-glucuronidase | Donepezil Metabolite M12 + H2O -> 5-O-Desmethyl Donepezil + D-glucuronate | cytosol | - | 273057.1.2771_56.peg | -
DNPZ_M13_GLCAASE: Donepezil Metabolite M13 beta-glucuronidase | Donepezil Metabolite M13 + H2O -> Donepezil Metabolite M9 + D-glucuronate | cytosol | - | 273057.1.2771_56.peg | -
DNPZ_M14_GLCAASE: Donepezil Metabolite M14 beta-glucuronidase | Donepezil Metabolite M14 + H2O -> Donepezil Metabolite M9 + D-glucuronate | cytosol | - | 273057.1.2771_56.peg | -
DOH_ETR_GLC_GLCAASE: Etravarine Dihydroxylated Glucuronide beta-glucuronidase | Etravarine Dihydroxylated Glucuronide + H2O -> Etravarine Dihydroxylated (M4, M5, M6) + D-glucuronate + H+ | cytosol | - | 273057.1.2771_56.peg | -
DOH_VCZ_GLC_GLCAASE: Dihydroxyvoriconazole Glucuronide beta-glucuronidase | Dihydroxyvoriconazole Glucuronide + H2O -> Dihydroxyvoriconazole + D-glucuronate + H+ | cytosol | - | 273057.1.2771_56.peg | -
DXO_GLC_GLCAASE: Dextrorphan O-Glucuronide beta-glucuronidase | Dextrorphan O-Glucuronide + H2O -> Dextrorphan + D-glucuronate + H+ | cytosol | - | 273057.1.2771_56.peg | -
EFV_GLC_GLCAASE: Efavirenz Glucuronide beta-glucuronidase | Efavirenz Glucuronide + H2O -> Efavirenz + D-glucuronate + H+ | cytosol | - | 273057.1.2771_56.peg | -
ELTR_GLC_GLCAASE: Eltrombopag Glucuronide (M2) beta-glucuronidase | Eltrombopag Glucuronide (M2) + H2O -> Eltrombopag + D-glucuronate + H+ | cytosol | - | 273057.1.2771_56.peg | -
ELTR_M4_GLCAASE: Eltrombopag M4 (Glucuronide Conjugate) beta-glucuronidase | Eltrombopag M4 (Glucuronide Conjugate) + H2O -> D-glucuronate + H+ + Sb_Y (Intermediate Of M4) | cytosol | - | 273057.1.2771_56.peg | -
ESTRADIOLGLC_GLCAASE: Estradiol-17-glucuronide beta-glucuronidase | 17beta-estradiol 3-glucosiduronic acid + H2O -> Estradiol c + D-glucuronate + H+ | cytosol | - | 273057.1.2771_56.peg | -
ESTRIOLGLC_GLCAASE: Estriol-16-glucuronide beta-glucuronidase | 16-Glucuronide-estriol + H2O -> Estriol c + D-glucuronate + H+ | cytosol | - | 273057.1.2771_56.peg | -
ESTRONEGLC_GLCAASE: Estrone-3-glucuronide beta-glucuronidase | estrone 3-glucosiduronic acid + H2O -> Estrone cytosol + D-glucuronate + H+ | cytosol | - | 273057.1.2771_56.peg | -
EZTMB_GLC_GLCAASE: Ezetimibe Glucuronide beta-glucuronidase | Ezetimibe Glucuronide + H2O -> Ezetimibe + D-glucuronate | cytosol | - | 273057.1.2771_56.peg | -
FCSND: Cytosine Deaminase (5-Fluorocytosine) | 5-Fluorocytosine + H2O + H+ -> 5-Fluorouracil + Ammonium | cytosol | - | 273057.1.2513.peg | -
FVSGLUC_GLCAASE: fluvstatin-glucuronide beta-glucuronidase | fluvstatin-glucuronide + H2O -> fluvastatin + D-glucuronate | cytosol | - | 273057.1.2771_56.peg | -
FVSTETGLU_GLCAASE: des-isopropyl-dihydro-fluvastatin-tetranor-glucuronide beta-glucuronidase | des-isopropyl-dihydro-fluvastatin-tetranor-glucuronide + H2O -> des-isopropyl-dihydro-fluvastatin-tetranor + D-glucuronate | cytosol | - | 273057.1.2771_56.peg | -
GLTMN_GLC_GLCAASE: Galantamine Glucuronide beta-glucuronidase | Galantamine Glucuronide + H2O -> D-glucuronate + Galantamine | cytosol | - | 273057.1.2771_56.peg | -
GMFL_GLC_GLCAASE: Gemfibrozil 1-O-Beta-Glucuronide beta-glucuronidase | Gemfibrozil 1-O-Beta-Glucuronide + H2O -> D-glucuronate + Gemfibrozil + H+ | cytosol | - | 273057.1.2771_56.peg | -
GMFL_MIII_GLC_GLCAASE: M3 Glucuronide beta-glucuronidase | M3 Glucuronide + H2O -> D-glucuronate + Gemfibrozil M3 (Benzoic Acid Metabolite) + H+ | cytosol | - | 273057.1.2771_56.peg | -
GMFL_MII_GLC_GLCAASE: M2 Glucuronide beta-glucuronidase | M2 Glucuronide + H2O -> D-glucuronate + Gemfibrozil M2 (Benzyl Alcohol Metabolite) + H+ | cytosol | - | 273057.1.2771_56.peg | -
GMFL_MI_GLC_GLCAASE: M1 Glucuronide beta-glucuronidase | M1 Glucuronide + H2O -> D-glucuronate + Gemfibrozil M1 (4-Ring Hydroxylated Metabolite) + H+ | cytosol | - | 273057.1.2771_56.peg | -
GTACMP_GLCAASE: glucuronide-thiomethyl-acetaminophen conjugate beta-glucuronidase | glucuronide-thiomethyl-acetaminophen conjugate + H2O -> D-glucuronate + thiomethyl-conjugate-acetaminophen | cytosol | - | 273057.1.2771_56.peg | -
HST_37_DIGLC_GLCAASE: Hesperetin 3 7-Diglucuronide beta-glucuronidase | H2O + Hesperetin 3,7-Diglucuronide -> D-glucuronate + Hesperetin 7-O-Glucuronide (Aglycone Of Hesperidin) | cytosol | - | 273057.1.2771_56.peg | -
HST_7_GLC_GLCAASE: Hesperetin 7-O-Glucuronide (Aglycone Of Hesperidin) beta-glucuronidase | H2O + Hesperetin 7-O-Glucuronide (Aglycone Of Hesperidin) -> D-glucuronate + Hesperetin | cytosol | - | 273057.1.2771_56.peg | -
HST_37_DIGLC_GLCAASE2: Hesperetin 3 7-Diglucuronide beta-glucuronidase | H2O + Hesperetin 3,7-Diglucuronide -> D-glucuronate + Hesperetin 3-O-Glucuronide (Aglycone Of Hesperidin) | cytosol | - | 273057.1.2771_56.peg | -
HST_3_GLC_GLCAASE: Hesperetin 3-O-Glucuronide (Aglycone Of Hesperidin) beta-glucuronidase | H2O + Hesperetin 3-O-Glucuronide (Aglycone Of Hesperidin) -> D-glucuronate + Hesperetin | cytosol | - | 273057.1.2771_56.peg | -
HST_3GLC_7S_GLCAASE: Hesperetin 3-O-Glucuronide 7-Sulfate beta-glucuronidase | H2O + Hesperetin 3-O-Glucuronide 7-Sulfate -> D-glucuronate + H+ + Hesperetin 7-O-Sulfate | cytosol | - | 273057.1.2771_56.peg | -
HST_7GLC_3S_GLCAASE: Hesperetin 7-O-Glucuronide 3-Sulfate beta-glucuronidase | H2O + Hesperetin 7-O-Glucuronide 3-Sulfate -> D-glucuronate + H+ + Hesperetin 3-O-Sulfate | cytosol | - | 273057.1.2771_56.peg | -
IBUPGLUC_GLCAASE: ibuprofen acyl glucuronide beta-glucuronidase | H2O + ibuprofen acyl glucuronide -> D-glucuronate + H+ + ibuprofen-S | cytosol | - | 273057.1.2771_56.peg | -
IMN_GLC_GLCAASE: Indomethacin Glucuronide beta-glucuronidase | H2O + Indomethacin Glucuronide -> D-glucuronate + H+ + Indomethacin | cytosol | - | 273057.1.2771_56.peg | -
INV_M1_GLCAASE: Indanyl Glucuronide M1 beta-glucuronidase | H2O + Indanyl Glucuronide M1 -> D-glucuronate + H+ + Indinavir | cytosol | - | 273057.1.2771_56.peg | -
ISOSORBIDE_5MN_GLC_GLCAASE: Isosorbide 5-Mononitrate 2-Beta-D-Glucuronide beta-glucuronidase | H2O + Isosorbide 5-Mononitrate 2-Beta-D-Glucuronide -> D-glucuronate + Isosorbide 5-Mononitrate | cytosol | - | 273057.1.2771_56.peg | -
KPROFEN_GLC_GLCAASE: Ketoprofen Glucuronide beta-glucuronidase | H2O + Ketoprofen Glucuronide -> D-glucuronate + H+ + Ketoprofen (2-(3-Benzoylphenyl)Propionic Acid) | cytosol | - | 273057.1.2771_56.peg | -
LSTN1GLUC_GLCAASE: Losartan-N1-glucuronide beta-glucuronidase | H2O + Losartan-N1-glucuronide -> D-glucuronate + H+ + Losartan | cytosol | - | 273057.1.2771_56.peg | -
LSTNM4_GLCAASE: Losartan-M4 (glucuronide derivative) beta-glucuronidase | H2O + Losartan-M4 (glucuronide derivative) -> D-glucuronate + H+ + Losartan-E3174/ losartan-M6 | cytosol | - | 273057.1.2771_56.peg | -
LSTNM7_GLCAASE: Losartan-N2-glucuronide / Losartan-M7 beta-glucuronidase | H2O + Losartan-N2-glucuronide / Losartan-M7 -> D-glucuronate + H+ + Losartan | cytosol | - | 273057.1.2771_56.peg | -
MDZGLC_GLCAASE: Midazolam-glucuronide beta-glucuronidase | H2O + Midazolam-Glucuronide -> D-glucuronate + H+ + Midazolam | cytosol | - | 273057.1.2771_56.peg | -
MDZ_GLC_GLCAASE: Midazolam Glucuronide beta-glucuronidase | H2O + Midazolam Glucuronide -> D-glucuronate + Midazolam | cytosol | - | 273057.1.2771_56.peg | -
MISO_GLC_GLCAASE: Misonidazole Glucuronide beta-glucuronidase | H2O + Misonidazole Glucuronide -> D-glucuronate + Misonidazole | cytosol | - | 273057.1.2771_56.peg | -
MRPHN_3GLC_GLCAASE: Morphine 3-Glucuronide beta-glucuronidase | H2O + Morphine 3-Glucuronide -> D-glucuronate + H+ + Morphine | cytosol | - | 273057.1.2771_56.peg | -
MRPHN_6GLC_GLCAASE: Morphine 6-Glucuronide beta-glucuronidase | H2O + Morphine 6-Glucuronide -> D-glucuronate + H+ + Morphine | cytosol | - | 273057.1.2771_56.peg | -
MTZ_GLC_GLCAASE: Metronidazole Beta-D-Glucuronide beta-glucuronidase | H2O + Metronidazole Beta-D-Glucuronide -> D-glucuronate + Metronidazole | cytosol | - | 273057.1.2771_56.peg | -
NSLDP_M5_GLC_GLCAASE: Nisoldipine (M5) Glucuronide beta-glucuronidase | H2O + Nisoldipine (M5) Glucuronide -> D-glucuronate + H+ + Nisoldipine (M5) | cytosol | - | 273057.1.2771_56.peg | -
NVERP_GLC_GLCAASE: Norverapamil Glucuronide beta-glucuronidase | H2O + H+ + Norverapamil Glucuronide -> D-glucuronate + Norverapamil | cytosol | - | 273057.1.2771_56.peg | -
N_OH_PHTN_GLC_GLCAASE: N-Hydroxylated Phenacetin Glucuronide beta-glucuronidase | N-Hydroxylated Phenacetin Glucuronide + H2O -> N-Hydroxylated Phenacetin + D-glucuronate | cytosol | - | 273057.1.2771_56.peg | -
ODSM_EGLTMN_GLC_GLCAASE: O-Desmethylepigalantamine Glucuronide beta-glucuronidase | H2O + O-Desmethylepigalantamine Glucuronide -> D-glucuronate + O-Desmethylepigalantamine | cytosol | - | 273057.1.2771_56.peg | -
ODSM_GLTMN_GLC_GLCAASE: O-Desmethylgalantamine Glucuronide beta-glucuronidase | H2O + O-Desmethylgalantamine Glucuronide -> D-glucuronate + O-Desmethylgalantamine | cytosol | - | 273057.1.2771_56.peg | -
OH_ETR_GLC_GLCAASE: Etravarine Monohydroxylated Glucuronide (M7) beta-glucuronidase | H2O + Etravarine Monohydroxylated Glucuronide (M7) -> D-glucuronate + H+ + Etravarine Monohydroxylated (M1, M2, M3) | cytosol | - | 273057.1.2771_56.peg | -
OH_PBL_GLC_GLCAASE: Phenobarbital O-Glucuronide beta-glucuronidase | H2O + Phenobarbital O-Glucuronide -> D-glucuronate + P-Hydroxyphenobarbital | cytosol | - | 273057.1.2771_56.peg | -
PHPPA_GLC_GLCAASE: 3-(3-Hydroxyphenyl)Propionate Glucuronide beta-glucuronidase | H2O + 3-(3-Hydroxyphenyl)Propionate Glucuronide -> D-glucuronate + p-hydroxyphenylpropionic acid | cytosol | - | 273057.1.2771_56.peg | -
PHTN_GLC_GLCAASE: Phenacetin Glucuronide beta-glucuronidase | H2O + Phenacetin Glucuronide -> N-Hydroxylated Phenacetin + D-glucuronate | cytosol | - | 273057.1.2771_56.peg | -
PROB_GLC_GLCAASE: Probenecid Acyl Beta-D-Glucuronide beta-glucuronidase | H2O + Probenecid Acyl Beta-D-Glucuronide -> D-glucuronate + H+ + Probenecid | cytosol | - | 273057.1.2771_56.peg | -
PRONT_GLC_GLCAASE: Prontosil Glucuronide beta-glucuronidase | H2O + Prontosil Glucuronide -> D-glucuronate + Prontosil | cytosol | - | 273057.1.2771_56.peg | -
PROPL_GLC_GLCAASE: Propranolol Glucuronide beta-glucuronidase | H2O + Propranolol Glucuronide -> D-glucuronate + Propranolol | cytosol | - | 273057.1.2771_56.peg | -
PRX_MII_GLC_GLCAASE: Paroxetine Mii Glucuronide beta-glucuronidase | H2O + Paroxetine Mii Glucuronide -> D-glucuronate + H+ + Paroxetine Mii | cytosol | - | 273057.1.2771_56.peg | -
PRX_MI_GLC_GLCAASE: Paroxetine Mi Glucuronide beta-glucuronidase | H2O + Paroxetine Mi Glucuronide -> D-glucuronate + H+ + Paroxetine Mi | cytosol | - | 273057.1.2771_56.peg | -
PTVSTGLUC_GLCAASE: pitavastatin-glucuronide beta-glucuronidase | 2 H2O + pitavastatin-glucuronide -> 2 D-glucuronate + 2 H+ + pitavastatin | cytosol | - | 273057.1.2771_56.peg | -
PVSGLUC_GLCAASE: pravastatin glucuronide beta-glucuronidase | H2O + pravastatin glucuronide -> D-glucuronate + pravastatin | cytosol | - | 273057.1.2771_56.peg | -
R406_GLC_GLCAASE: Lactam N-Glucuronide Of R406 beta-glucuronidase | H2O + Lactam N-Glucuronide Of R406 -> D-glucuronate + H+ + R406 | cytosol | - | 273057.1.2771_56.peg | -
R529_GLC_GLCAASE: Glucuronide R529 beta-glucuronidase | H2O + Glucuronide R529 -> D-glucuronate + H+ + R529 | cytosol | - | 273057.1.2771_56.peg | -
REGFNB_GLC_GLCAASE: Regorafenib-glucuronide beta-glucuronidase | H2O + regorafenib-N-ß-glucuronide -> D-glucuronate + H+ + Regorafenib | cytosol | - | 273057.1.2771_56.peg | -
REP_GLC_GLCAASE: Repaglinide Acyl-Beta-D-Glucuronide beta-glucuronidase | H2O + Repaglinide Acyl-Beta-D-Glucuronide -> D-glucuronate + H+ + Repaglinide | cytosol | - | 273057.1.2771_56.peg | -
RPN_104557_CB_GLC_GLCAASE: SKF 104557 Carbamyl Glucuronide beta-glucuronidase | H2O + SKF 104557 Carbamyl Glucuronide -> CO2 + D-glucuronate + H+ + SKF 104557 (N-Despropyl Ropinirole) | cytosol | - | 273057.1.2771_56.peg | -
RPN_96990_GLC_GLCAASE: SKF 96990 Glucuronide beta-glucuronidase | H2O + SKF 96990 Glucuronide -> D-glucuronate + SKF 96990 | cytosol | - | 273057.1.2771_56.peg | -
RPN_OH_GLC_GLCAASE: SKF 89124 Glucuronide beta-glucuronidase | H2O + SKF 89124 Glucuronide -> D-glucuronate + Hydroxy Ropinirole | cytosol | - | 273057.1.2771_56.peg | -
RSVGLUC_GLCAASE: rosuvastatin-glucuronide beta-glucuronidase | 2 H2O + rosuvastatin-glucuronide -> 2 D-glucuronate + 2 H+ + rosuvastatin | cytosol | - | 273057.1.2771_56.peg | -
R_6OH_WARF_GLC_GLCAASE: R-6-Hydroxywarfarin Glucuronate beta-glucuronidase | R-6-Hydroxywarfarin Glucuronate + H2O -> R-6-Hydroxywarfarin + D-glucuronate + 2 H+ | cytosol | - | 273057.1.2771_56.peg | -
R_7OH_WARF_GLC_GLCAASE: R-7-Hydroxy Warfarin Glucuronate beta-glucuronidase | R-7-Hydroxy Warfarin Glucuronate + H2O -> R-7-Hydroxywarfarin + D-glucuronate + 2 H+ | cytosol | - | 273057.1.2771_56.peg | -
R_8OH_WARF_GLC_GLCAASE: R-8-Hydroxywarfarin Glucuronate beta-glucuronidase | R-8-Hydroxywarfarin Glucuronate + H2O -> R-8-Hydroxywarfarin + D-glucuronate + 2 H+ | cytosol | - | 273057.1.2771_56.peg | -
SCH_488128_GLCAASE: SCH 488128 beta-glucuronidase | H2O + SCH 488128 -> Ezetimibe + D-glucuronate | cytosol | - | 273057.1.2771_56.peg | -
SCH_57871_GLC_GLCAASE: SCH 57871 Glucuronide beta-glucuronidase | H2O + SCH 57871 Glucuronide -> D-glucuronate + SCH 57871 | cytosol | - | 273057.1.2771_56.peg | -
SFND_1689_GLC_GLCAASE: Nw 1689 Acyl Glucuronide beta-glucuronidase | H2O + Nw 1689 Acyl Glucuronide -> D-glucuronate + H+ + Nw 1689 (N-Dealkylated Safinamide) | cytosol | - | 273057.1.2771_56.peg | -
SFTZ_GLC_GLCAASE: Sulfathiazole Glucuronide beta-glucuronidase | H2O + Sulfathiazole Glucuronide -> D-glucuronate + Sulfathiazole | cytosol | - | 273057.1.2771_56.peg | -
SIMVGLUC_GLCAASE: simvastatin-acyl-glucuronide beta-glucuronidase | H2O + simvastatin-acyl-glucuronide -> D-glucuronate + H+ + simvastatin dihydroxy acid form | cytosol | - | 273057.1.2771_56.peg | -
SMAP_GLC_GLCAASE: 2-Sulfamoylacetylphenol Glucuronide beta-glucuronidase | H2O + 2-Sulfamoylacetylphenol Glucuronide -> D-glucuronate + H+ + 2-Sulfamoylacetylphenol | cytosol | - | 273057.1.2771_56.peg | -
SN38G_GLCAASE: SN38 glucuronide beta-glucuronidase | H2O + SN38 glucuronide -> D-glucuronate + H+ + SN-38 | cytosol | - | 273057.1.2771_56.peg | -
SPZ_GLC_GLCAASE: Sulfinpyrazone Glucuronide beta-glucuronidase | H2O + Sulfinpyrazone Glucuronide -> D-glucuronate + Sulfinpyrazone | cytosol | - | 273057.1.2771_56.peg | -
SPZ_SFN_GLC_GLCAASE: Sulfinpyrazone Sulfone Glucuronide beta-glucuronidase | H2O + Sulfinpyrazone Sulfone Glucuronide -> D-glucuronate + Sulfinpyrazone Sulfone | cytosol | - | 273057.1.2771_56.peg | -
STG_M3_GLCAASE: Sitagliptin M3 (Ether Glucuronide Conjugate Of A Hydroxylated Derivative) beta-glucuronidase | H2O + Sitagliptin M3 (Ether Glucuronide Conjugate Of A Hydroxylated Derivative) -> D-glucuronate + Sitagliptin | cytosol | - | 273057.1.2771_56.peg | -
STG_M4_GLCAASE: Sitagliptin M4 (N-Carbomyl Glucuronide Conjugate) beta-glucuronidase | H2O + H+ + Sitagliptin M4 (N-Carbomyl Glucuronide Conjugate) -> CO2 + D-glucuronate + Sitagliptin | cytosol | - | 273057.1.2771_56.peg | -
S_4OH_WARF_GLC_GLCAASE: S-4-Hydroxywarfarin Glucuronate beta-glucuronidase | S-4-Hydroxywarfarin Glucuronate + H2O -> S-4-Hydroxywarfarin + D-glucuronate + 2 H+ | cytosol | - | 273057.1.2771_56.peg | -
S_6OH_WARF_GLC_GLCAASE: S-6-Hydroxywarfarin Glucuronate beta-glucuronidase | S-6-Hydroxywarfarin Glucuronate + H2O -> S-6-Hydroxywarfarin + D-glucuronate + 2 H+ | cytosol | - | 273057.1.2771_56.peg | -
TAT_GLCAASE: N-(2-Methyl-3-Chlorophenyl)-Anthranilic Acid beta-glucuronidase | H2O + N-(2-Methyl-3-Chlorophenyl)-Anthranilic Acid -> D-glucuronate + H+ + Tolfenamic Acid | cytosol | - | 273057.1.2771_56.peg | -
TGZ_GLC_GLCAASE: Troglitazone Glucuronide beta-glucuronidase | H2O + Troglitazone Glucuronide -> D-glucuronate + Troglitazone | cytosol | - | 273057.1.2771_56.peg | -
TLF_A_M1_GLCAASE: N-(2-Hydroxymethyl-3-Chlorophenyl)-Anthranilic Acid beta-glucuronidase | H2O + N-(2-Hydroxymethyl-3-Chlorophenyl)-Anthranilic Acid -> D-glucuronate + H+ + Tolfenamic Acid 2 | cytosol | - | 273057.1.2771_56.peg | -
TLF_A_M2_GLCAASE: N-(2-Hydroxymethyl-3-Chloro-4-Hydroxyphenyl)-Anthranilic Acid beta-glucuronidase | H2O + N-(2-Hydroxymethyl-3-Chloro-4-Hydroxyphenyl)-Anthranilic Acid -> D-glucuronate + H+ + Tolfenamic Acid 2A | cytosol | - | 273057.1.2771_56.peg | -
TLF_A_M3_GLCAASE: N-(2-Formyl-3-Chlorophenyl) Anthranilic Acid beta-glucuronidase | H2O + N-(2-Formyl-3-Chlorophenyl) Anthranilic Acid -> D-glucuronate + H+ + Tolfenamic Acid 3 | cytosol | - | 273057.1.2771_56.peg | -
TLF_A_M4A_GLCAASE: Tolfenamic Acid M4A beta-glucuronidase | H2O + Tolfenamic Acid M4A -> D-glucuronate + H+ + Tolfenamic Acid 1A | cytosol | - | 273057.1.2771_56.peg | -
TLF_A_M4_GLCAASE: N-(2-Methyl-3- Chloro-4-Hydroxyphenyl)-Anthranilic Acid beta-glucuronidase | H2O + N-(2-Methyl-3- Chloro-4-Hydroxyphenyl)-Anthranilic Acid -> D-glucuronate + H+ + Tolfenamic Acid 1A | cytosol | - | 273057.1.2771_56.peg | -
TLF_A_M5A_GLCAASE: Tolfenamic Acid M5A beta-glucuronidase | H2O + Tolfenamic Acid M5A -> D-glucuronate + Tolfenamic Acid 1B | cytosol | - | 273057.1.2771_56.peg | -
TLF_A_M5B_GLCAASE: Tolfenamic Acid M5B beta-glucuronidase | H2O + Tolfenamic Acid M5B -> D-glucuronate + N-(2-Methyl-3-Chloro-5-Hydroxyphenyl)-Anthranilic Acid | cytosol | - | 273057.1.2771_56.peg | -
TLF_A_M5_GLCAASE: N-(2-Methyl-3-Chloro-5-Hydroxyphenyl)-Anthranilic Acid beta-glucuronidase | H2O + N-(2-Methyl-3-Chloro-5-Hydroxyphenyl)-Anthranilic Acid -> D-glucuronate + H+ + Tolfenamic Acid 1B | cytosol | - | 273057.1.2771_56.peg | -
TLF_A_M6_GLCAASE: N-(2-Carboxy-3-Chlorophenyl)-Anthranilic Acid beta-glucuronidase | H2O + N-(2-Carboxy-3-Chlorophenyl)-Anthranilic Acid -> D-glucuronate + H+ + Tolfenamic Acid 4 | cytosol | - | 273057.1.2771_56.peg | -
TLF_A_M9_GLCAASE: N-(2-Methyl-3-Chloro-4-Metoxyphenyl)-Anthranilic Acid beta-glucuronidase | H2O + N-(2-Methyl-3-Chloro-4-Metoxyphenyl)-Anthranilic Acid -> D-glucuronate + H+ + Tolfenamic Acid 1X | cytosol | - | 273057.1.2771_56.peg | -
TLMS_GLC_GLCAASE: Telmisartan Glucuronide beta-glucuronidase | H2O + Telmisartan Glucuronide -> D-glucuronate + H+ + Telmisartan | cytosol | - | 273057.1.2771_56.peg | -
TOLCP_AC_GLC_GLCAASE: Tolcapone N-Acetyl Amino Glucuronide beta-glucuronidase | H2O + Tolcapone N-Acetyl Amino Glucuronide -> D-glucuronate + Tolcapone N-Acetyl Amino Metabolite | cytosol | - | 273057.1.2771_56.peg | -
TOLCP_AM_GLC_GLCAASE: Tolcapone Amine Glucuronide beta-glucuronidase | H2O + Tolcapone Amine Glucuronide -> D-glucuronate + Tolcapone Amine Derivative | cytosol | - | 273057.1.2771_56.peg | -
TOLCP_GLC_GLCAASE: Tolcapone 3-Beta-D-Glucuronide beta-glucuronidase | H2O + Tolcapone 3-Beta-D-Glucuronide -> D-glucuronate + Tolcapone | cytosol | - | 273057.1.2771_56.peg | -
TPNO_1GLC_4G_GLCAASE: Tempol 1-O-Glucuronide And 4-O-Glucoside beta-glucuronidase | H2O + Tempol 1-O-Glucuronide And 4-O-Glucoside -> D-glucuronate + H+ + Tempol 4-O-Glucoside | cytosol | - | 273057.1.2771_56.peg | -
TPNO_4GLC_GLCAASE: Tempol 4-O-Glucuronide beta-glucuronidase | H2O + Tempol 4-O-Glucuronide -> D-glucuronate + H+ + Tempol Hydroxylamine | cytosol | - | 273057.1.2771_56.peg | -
TSACMGLUC_GLCAASE: thiomethyl-sulphoxide-acetaminophen-glucuronide beta-glucuronidase | H2O + thiomethyl-sulphoxide-acetaminophen-glucuronide -> D-glucuronate + thiomethyl-sulphoxide-conjugate-acetaminophen | cytosol | - | 273057.1.2771_56.peg | -
ELTR_M3_GLCAASE: Eltrombopag M3 (Glucuronide Conjugate) beta-glucuronidase | 2 S-Adenosyl-L-homocysteine + Eltrombopag M3 (Glucuronide Conjugate) + 4 H+ + 2 NADH -> 2 S-Adenosyl-L-methionine + D-glucuronate + 2 NAD+ + Sb-611855 (Intermediate Of M3) | cytosol | - | 273057.1.2771_56.peg | -
GLC3MEACP_GLCAASE: glucuronide-conjugate of 3-methoxy-acetaminophen beta-glucuronidase | S-Adenosyl-L-methionine + glucuronide-conjugate of 3-methoxy-acetaminophen + H2O -> 3-methoxy-acetaminophen + S-Adenosyl-L-homocysteine + D-glucuronate + H+ | cytosol | - | 273057.1.2771_56.peg | -